L-cysteine biosynthesis in Streptomyces katrae

Class: Amino-acid biosynthesis. Proteins placed by automatic annotation (unreviewed entries).

Sub-pathway: L-cysteine from L-homocysteine and L-serine
Step 1 of 2: cystathionine beta-synthase (EC 4.2.1.22). Genes: VR44_12820 (A0A0F4JI50)
  L-homocysteine + L-serine = L,L-cystathionine + H2O [RHEA:10112]
